Gluconeogenesis in Kribbella caucasensis

Class: Carbohydrate biosynthesis. Proteins placed by automatic annotation (unreviewed entries).

Member: phosphoenolpyruvate carboxykinase (GTP) (EC 4.1.1.32). Genes: pckG (EV643_13516, A0A4R6J5J3)
  oxaloacetate + GTP = phosphoenolpyruvate + GDP + CO2 [RHEA:10388]
Member: fructose-bisphosphatase (EC 3.1.3.11). Genes: EV643_114180 (A0A4R6K6P8)
  beta-D-fructose 1,6-bisphosphate + H2O = beta-D-fructose 6-phosphate + phosphate [RHEA:11064]
Member: triose-phosphate isomerase (EC 5.3.1.1). Genes: tpiA (EV643_108180, A0A4R6KDJ9)
  D-glyceraldehyde 3-phosphate = dihydroxyacetone phosphate [RHEA:18585]
